Pathway: Carbapenem biosynthesis - Pseudomonas khavaziana
KEGG pathway pkv00332
Organism: Pseudomonas khavaziana (Prokaryotes > Bacteria > other Gammaproteobacteria > Pseudomonas)
The steps and any description are KEGG's general ones. This genome's genes are matched to them by orthology.
Only part of this genome's gene assignments is listed here.
Class: Metabolism > Biosynthesis of other secondary metabolites

Reactions
L-Glutamate => L-Glutamyl 5-phosphate. ATP + L-Glutamate <=> ADP + L-Glutamyl 5-phosphate (R00239, EC 2.7.2.11). Catalysed by glutamate 5-kinase: proB (QYQ93_24280).
